Proteasome - Mycolicibacterium duvalii
KEGG pathway mdu03050
Organism: Mycolicibacterium duvalii (Prokaryotes > Bacteria > Actinomycetota > Mycolicibacterium)
The steps and any description are KEGG's general ones. This genome's genes are matched to them by orthology.
Only part of this genome's gene assignments is listed here.
Class: Genetic Information Processing > Folding, sorting and degradation

The proteasome is a protein-destroying apparatus involved in many essential cellular functions, such as regulation of cell cycle, cell differentiation, signal transduction pathways, antigen processing for appropriate immune responses, stress signaling, inflammatory responses, and apoptosis. It is capable of degrading a variety of cellular proteins in a rapid and timely fashion and most substrate proteins are modified by ubiquitin before their degradation by the proteasome. The proteasome is a large protein complex consisting of a proteolytic core called the 20S particle and ancillary factors that regulate its activity in various ways. The most common form is the 26S proteasome containing one 20S core particle and two 19S regulatory particles that enable the proteasome to degrade ubiquitinated proteins by an ATP-dependent mechanism. Another form is the immunoproteasome containing two 11S regulatory particles, PA28 alpha and PA28 beta, which are induced by interferon gamma under the conditions of intensified immune response. Other regulatory particles include PA28 gamma and PA200. Although PA28 gamma also belongs to a family of activators of the 20S proteasome, it is localized within the nucleus and forms a homoheptamer. PA28 gamma has been implicated in the regulation of cell cycle progression and apoptosis. PA200 has been identified as a large nuclear protein that stimulates proteasomal hydrolysis of peptides.

Genes
* prcA (MDUV_10550): proteasome alpha subunit [K03432; EC 3.4.25.1]
* mpa (MDUV_10460): proteasome-associated ATPase [K13527]
